Pathway: Drug metabolism - cytochrome P450 - Petaurus breviceps papuanus (sugar glider)
KEGG pathway pbrv00982
Organism: Petaurus breviceps papuanus (sugar glider) (Eukaryotes > Animals > Mammals > other Metatheria)
Projected from a reference pathway through KEGG orthologs, so not all of it need apply to this organism.
Class: Metabolism > Xenobiotics biodegradation and metabolism

Reactions:
  Tamoxifen (INN) => Tamoxifen N-oxide. Tamoxifen + Oxygen + NADPH + H+ <=> Tamoxifen N-oxide + NADP+ + H2O (R08266, EC 1.14.13.8). Catalysed by dimethylaniline monooxygenase (N-oxide forming) / hypotaurine monooxygenase: 138166138.
  Cyclophosphamide (INN) => 4-Hydroxycyclophosphamide. Cyclophosphamide + NADPH + H+ + Oxygen <=> 4-Hydroxycyclophosphamide + NADP+ + H2O (R08275, EC 1.14.14.-). Catalysed by cytochrome P450 family 2 subfamily B6: 138153845; cytochrome P450 family 2 subfamily C19: 138168697.
  Aldophosphamide => 4-Glutathionyl cyclophosphamide. Aldophosphamide + Glutathione <=> 4-Glutathionyl cyclophosphamide + H2O (R08280, EC 2.5.1.18). Catalysed by prostaglandin-H2 D-isomerase / glutathione transferase: HPGDS (138166075); glutathione S-transferase kappa 1: 138160697, GSTK1 (138160698).
  Aldophosphamide => Alcophosphamide. Aldophosphamide + NADH + H+ <=> Alcophosphamide + NAD+ (R08281, EC 1.1.1.1). Catalysed by S-(hydroxymethyl)glutathione dehydrogenase / alcohol dehydrogenase: 138165868.
  Aldophosphamide => Carboxyphosphamide. Aldophosphamide + NAD+ + H2O <=> Carboxyphosphamide + NADH + H+ (R08282, EC 1.2.1.5). Catalysed by aldehyde dehydrogenase (NAD(P)+): 138144929, ALDH3B1 (138144931).
  Aldophosphamide => Carboxyphosphamide. Aldophosphamide + NADP+ + H2O <=> Carboxyphosphamide + NADPH + H+ (R08283, EC 1.2.1.5). Catalysed by aldehyde dehydrogenase (NAD(P)+): 138144929, ALDH3B1.
  Ifosfamide (JAN/USP/INN) => 4-Hydroxyifosfamide. Ifosfamide + NADPH + H+ + Oxygen <=> 4-Hydroxyifosfamide + NADP+ + H2O (R08285, EC 1.14.14.-). Catalysed by cytochrome P450 family 2 subfamily B6: 138153845; cytochrome P450 family 2 subfamily C19: 138168697.
  Ifosfamide <=> Dechloroethylcyclophosphamide + Chloroacetaldehyde (R08286, EC 1.14.14.-). Catalysed by cytochrome P450 family 2 subfamily B6: 138153845.
  Ifosfamide <=> 2-Dechloroethylifosfamide + Chloroacetaldehyde (R08287, EC 1.14.14.-). Catalysed by cytochrome P450 family 2 subfamily B6: 138153845.
  Lidocaine (JP19/USP/INN) => Monoethylglycinexylidide. Lidocaine <=> Monoethylglycinexylidide (R08293, EC 1.14.14.1). Catalysed by cytochrome P450 family 1 subfamily A2: CYP1A2 (138148684).
  Lidocaine (JP19/USP/INN) => 3-Hydroxylidocaine. Lidocaine + NADPH + Oxygen + H+ <=> 3-Hydroxylidocaine + NADP+ + H2O (R08294, EC 1.14.14.1). Catalysed by cytochrome P450 family 1 subfamily A2: CYP1A2.
  Felbamate (USPINN) => p-Hydroxyfelbamate. Felbamate + NADPH + H+ + Oxygen <=> p-Hydroxyfelbamate + NADP+ + H2O (R08303, EC 1.14.14.-). Catalysed by cytochrome P450 family 2 subfamily E1: 138148560.
  Felbamate (USPINN) => 2-Hydroxyfelbamate. Felbamate + NADPH + H+ + Oxygen <=> 2-Hydroxyfelbamate + NADP+ + H2O (R08304, EC 1.14.14.-). Catalysed by cytochrome P450 family 2 subfamily E1: 138148560.
  2-Phenyl-1,3-propanediol monocarbamate => 3-Carbamoyl-2-phenylpropionaldehyde. 2-Phenyl-1,3-propanediol monocarbamate + NAD+ <=> 3-Carbamoyl-2-phenylpropionaldehyde + NADH + H+ (R08306, EC 1.1.1.1). Catalysed by S-(hydroxymethyl)glutathione dehydrogenase / alcohol dehydrogenase: 138165868.
  3-Carbamoyl-2-phenylpropionaldehyde => 3-Carbamoyl-2-phenylpropionic acid. 3-Carbamoyl-2-phenylpropionaldehyde + NAD+ + H2O <=> 3-Carbamoyl-2-phenylpropionic acid + NADH + H+ (R08307, EC 1.2.1.5). Catalysed by aldehyde dehydrogenase (NAD(P)+): 138144929, ALDH3B1.
  4-Hydroxy-5-phenyltetrahydro-1,3-oxazin-2-one => 5-Phenyl-1,3-oxazinane-2,4-dione. 4-Hydroxy-5-phenyltetrahydro-1,3-oxazin-2-one + NAD+ <=> 5-Phenyl-1,3-oxazinane-2,4-dione + NADH + H+ (R08310, EC 1.1.1.1). Catalysed by S-(hydroxymethyl)glutathione dehydrogenase / alcohol dehydrogenase: 138165868.
  Carbamazepine (JP19/USP/INN) => 3-Hydroxycarbamazepine. Carbamazepine + NADPH + H+ + Oxygen <=> 3-Hydroxycarbamazepine + NADP+ + H2O (R08313, EC 1.14.14.-). Catalysed by cytochrome P450 family 2 subfamily B6: 138153845.
  Valproic acid <=> 2-n-Propyl-4-pentenoic acid (R08324, EC 1.14.14.-). Catalysed by cytochrome P450 family 2 subfamily B6: 138153845.
  Valproic acid => 4-Hydroxyvalproic acid. Valproic acid + NADPH + H+ + Oxygen <=> 4-Hydroxyvalproic acid + NADP+ + H2O (R08325, EC 1.14.14.-). Catalysed by cytochrome P450 family 2 subfamily B6: 138153845.
  Valproic acid => 5-Hydroxyvalproic acid. Valproic acid + NADPH + H+ + Oxygen <=> 5-Hydroxyvalproic acid + NADP+ + H2O (R08326, EC 1.14.14.-). Catalysed by cytochrome P450 family 2 subfamily B6: 138153845.
  Citalopram (USP/INN) => Demethylcitalopram. Citalopram <=> Demethylcitalopram (R08343, EC 1.14.14.-). Catalysed by cytochrome P450 family 2 subfamily C19: 138168697.
  Didemethylcitalopram => Citalopram aldehyde. Didemethylcitalopram + H2O + Oxygen <=> Citalopram aldehyde + Ammonia + Hydrogen peroxide (R08348, EC 1.4.3.4). Catalysed by monoamine oxidase: MAOA (138144436), MAOB (138144441).
  Citalopram aldehyde => Citalopram propionic acid. Citalopram aldehyde + H2O + Oxygen <=> Citalopram propionic acid + Hydrogen peroxide (R08349, EC 1.2.3.1). Catalysed by aldehyde oxidase: 138146721, 138147572.
  Demethylcitalopram => Citalopram aldehyde. Demethylcitalopram + Oxygen + H2O <=> Citalopram aldehyde + Methylamine + Hydrogen peroxide (R08347, EC 1.4.3.4). Catalysed by monoamine oxidase: MAOA, MAOB.
  Citalopram (USP/INN) => Citalopram aldehyde. Citalopram + Oxygen + H2O <=> Citalopram aldehyde + Dimethylamine + Hydrogen peroxide (R08346, EC 1.4.3.4). Catalysed by monoamine oxidase: MAOA, MAOB.
